Non-phosphorylated Entner-Doudoroff pathway in Syntrophobacter fumaroxidans MPOB

Genome GCF_000014965.1 (Thermodesulfobacteriota); 5 of 11 orthologous groups present.

- Gdh, Glucose 1-dehydrogenase (COG1063; EC 1.1.1.47): SFUM_RS11655 (WP_011699102.1, 415 aa), SFUM_RS12720 (WP_011699311.1, 338 aa), SFUM_RS17210 (WP_011700129.1, 719 aa)
  (1) D-glucose + NADP(+) = D-glucono-1,5-lactone + NADPH + H(+). (2) D-glucose + NAD(+) = D-glucono-1,5-lactone + NADH + H(+)
- CutA, Glyceraldehyde dehydrogenase large chain (COG1529; EC 1.2.99.8): SFUM_RS06820 (WP_011698173.1, 912 aa), SFUM_RS08940 (WP_011698587.1, 726 aa), SFUM_RS10415 (WP_011698865.1, 767 aa), SFUM_RS12975 (WP_011699356.1, 784 aa)
  D-glyceraldehyde + A + H2O = (R)-glycerate + AH2 + H(+)
- CutB, Glyceraldehyde dehydrogenase medium chain (COG1319; EC 1.2.99.8): SFUM_RS10405 (WP_011698863.1, 284 aa), SFUM_RS12980 (WP_011699357.1, 325 aa)
  D-glyceraldehyde + A + H2O = (R)-glycerate + AH2 + H(+)
- CutC, Glyceraldehyde dehydrogenase small chain (COG2080; EC 1.2.99.8): SFUM_RS06820 (WP_011698173.1, 912 aa), SFUM_RS08935 (WP_011698586.1, 151 aa), SFUM_RS10410 (WP_041440293.1, 158 aa), SFUM_RS12970 (WP_041440497.1, 218 aa)
  D-glyceraldehyde + A + H2O = (R)-glycerate + AH2 + H(+)
- GckA, Glycerate 2-kinase (COG2379; EC 2.7.1.165): SFUM_RS20200 (WP_011700700.1, 443 aa)
  (R)-glycerate + ATP = (2R)-2-phosphoglycerate + ADP + H(+)
Not found in this genome: Gld (COG2303), Gnl (COG3386), GntK (COG3265), GntF (COG1070), Gad (COG4948), GarK (COG1929)
